Gut microbiome atlas model msp_1148: genome-scale metabolic model of unclassified Bacteroides (metagenomic species pangenome msp_1148)
An automatically built model of a metagenomic species pangenome from the Human Gut Microbiome Atlas. It has no gene rules.

The model has 1321 reactions, 1348 metabolites and 0 genes. Metabolites by compartment: cytosol 1212, boundary 135, extracellularC 1.
The model file names no subsystems; reactions are grouped by the subsystem or pathway that their identifiers have in BiGG, VMH, KEGG or MetaCyc, so a group may be only a fragment of its pathway.

Subsystems (reactions, genes):
- Reactions with no subsystem: 391, 0
- Transport: 146, 0
- Exchange and demand reactions: 127, 0
- Purine metabolism: 63, 0
- Pyrimidine metabolism: 33, 0
- Fatty acid biosynthesis: 22, 0
- Glycine, serine and threonine metabolism: 21, 0
- Cysteine and methionine metabolism: 18, 0
- Galactose metabolism: 17, 0
- Alanine, aspartate and glutamate metabolism: 16, 0
- Terpenoid backbone biosynthesis: 16, 0
- Starch and sucrose metabolism: 15, 0
- Porphyrin and chlorophyll metabolism: 15, 0
- Phenylalanine, tyrosine and tryptophan biosynthesis: 15, 0
- Glycolysis / Gluconeogenesis: 14, 0
- Lysine biosynthesis: 13, 0
- Pentose phosphate pathway: 13, 0
- Nicotinate and nicotinamide metabolism: 12, 0
- Pyruvate metabolism: 12, 0
- Pentose and glucuronate interconversions: 12, 0
- Aminoacyl-tRNA biosynthesis: 12, 0
- Amino sugar and nucleotide sugar metabolism: 11, 0
- Lipopolysaccharide biosynthesis: 11, 0
- Pantothenate and CoA biosynthesis: 10, 0
- Riboflavin metabolism: 10, 0
- Glyoxylate and dicarboxylate metabolism: 10, 0
- Histidine metabolism: 10, 0
- Thiamine metabolism: 10, 0
- Drug metabolism - other enzymes: 10, 0
- Ubiquinone and other terpenoid-quinone biosynthesis: 9, 0
- Valine, leucine and isoleucine biosynthesis: 9, 0
- Arginine and proline metabolism: 8, 0
- Folate biosynthesis: 8, 0
- Glycerophospholipid metabolism: 8, 0
- One carbon pool by folate: 8, 0
- Vitamin B6 metabolism: 7, 0
- Fructose and mannose metabolism: 7, 0
- Glycerolipid metabolism: 7, 0
- Nitrogen metabolism: 6, 0
- Streptomycin biosynthesis: 6, 0
- Phenylalanine metabolism: 6, 0
- Propanoate metabolism: 6, 0
- Butanoate metabolism: 6, 0
- Sphingolipid metabolism: 6, 0
- Tryptophan metabolism: 5, 0
- Tyrosine metabolism: 5, 0
- Cyanoamino acid metabolism: 5, 0
- Peptidoglycan biosynthesis: 5, 0
- Citrate cycle (TCA cycle): 4, 0
- Glutathione metabolism: 4, 0
- Methane metabolism: 4, 0
- Valine, leucine and isoleucine degradation: 4, 0
- Inositol phosphate metabolism: 4, 0
- Primary bile acid biosynthesis: 4, 0
- Benzoate degradation: 4, 0
- Steroid hormone biosynthesis: 4, 0
- D-Glutamine and D-glutamate metabolism: 3, 0
- Sulfur metabolism: 3, 0
- Aminobenzoate degradation: 3, 0
- Selenocompound metabolism: 3, 0
- Nitrotoluene degradation: 3, 0
- D-Alanine metabolism: 2, 0
- Synthesis and degradation of ketone bodies: 2, 0
- beta-Alanine metabolism: 2, 0
- Phenylpropanoid biosynthesis: 2, 0
- Butirosin and neomycin biosynthesis: 2, 0
- tetrahydropteridine recycling: 2, 0
- Ether lipid metabolism: 2, 0
- Ascorbate and aldarate metabolism: 2, 0
- Lipoic acid metabolism: 2, 0
- Retinol metabolism: 2, 0
- Tropane, piperidine and pyridine alkaloid biosynthesis: 1, 0
- Taurine and hypotaurine metabolism: 1, 0
- superoxide radicals degradation: 1, 0
- S-methyl-5-thio-alpha-D-ribose 1-phosphate degradation II: 1, 0
- sorbitol biosynthesis II: 1, 0
- beta-alanine biosynthesis II: 1, 0
- glycerol degradation V: 1, 0
- choline-O-sulfate degradation: 1, 0
- Carbon fixation in photosynthetic organisms: 1, 0
- superpathway of (Kdo)2-lipid A biosynthesis: 1, 0
- succinoglycan biosynthesis: 1, 0
- sedoheptulose bisphosphate bypass: 1, 0
- homospermidine biosynthesis: 1, 0
- L-lysine biosynthesis I: 1, 0
- Biotin metabolism: 1, 0
- Lysine degradation: 1, 0
- superpathway of seleno-compound metabolism: 1, 0
- D-Arginine and D-ornithine metabolism: 1, 0
- lactose degradation II: 1, 0
- Polycyclic aromatic hydrocarbon degradation: 1, 0
- Biosynthesis of ansamycins: 1, 0
- Metabolism of xenobiotics by cytochrome P450: 1, 0
- colanic acid building blocks biosynthesis: 1, 0
- long-chain fatty acid activation: 1, 0
- N-Glycan biosynthesis: 1, 0
- S-adenosyl-L-methionine cycle I: 1, 0
- Fatty Acid Degradation: 1, 0
- Glycosphingolipid biosynthesis - ganglio series: 1, 0
- Penicillin and cephalosporin biosynthesis: 1, 0
- UREA CYCLE: 1, 0
- vancomycin resistance I: 1, 0
- Biosynthesis of unsaturated fatty acids: 1, 0
- Styrene degradation: 1, 0
- enterobacterial common antigen biosynthesis: 1, 0
- superpathway of fatty acid biosynthesis II (plant): 1, 0
- spermine and spermidine degradation I: 1, 0
- superpathway of phospholipid biosynthesis I (bacteria): 1, 0
- Flavone and flavonol biosynthesis: 1, 0
- 1,5-anhydrofructose degradation: 1, 0
- sulfide oxidation III (persulfide dioxygenase): 1, 0
- ATP biosynthesis: 1, 0
- L-leucine degradation I: 1, 0

Biomass reaction Biomass_Bacteria: 54.613 H2O + 59.98 ATP + 0.001787 NAD + 4.5e-05 NADH + 0.000335 NADPH + 0.000112 NADP + 0.000168 CoA + 0.01128 NH3 + 0.000223 FAD + 0.000223 Pyridoxal phosphate + 0.000223 S-Adenosyl-L-methionine + 0.000279 Acetyl-CoA + 0.2557 L-Glutamate + 0.000223 Heme + 0.003008 Mn2+ + 0.5953 Glycine + 0.003008 Zn2+ + 0.4991 L-Alanine + 0.2091 GTP + 0.3334 L-Lysine + 0.2342 L-Aspartate + 0.000223 GSH + 0.00376 Sulfate + 0.2874 L-Arginine + 0.1298 CTP + 0.2557 L-Glutamine + 0.2097 L-Serine + 0.000223 TPP + 0.003008 Cu2+ + 0.1493 L-Methionine + 0.1401 UTP + 0.004512 Ca2+ + 0.05523 L-Tryptophan + 0.18 L-Phenylalanine + 0.134 L-Tyrosine + 3.1e-05 Malonyl-CoA + 9.8e-05 Succinyl-CoA + 0.08899 L-Cysteine + 0.000223 Tetrahydrofolate + 0.004512 Cl- + 0.4378 L-Leucine + 0.02481 dATP + 0.03327 Putrescine + 0.0921 L-Histidine + 0.000223 5-10-Methylenetetrahydrofolate + 0.2148 L-Proline + 0.2342 L-Asparagine + 0.003008 Co2+ + 0.4119 L-Valine + 0.2465 L-Threonine + 0.000223 10-Formyltetrahydrofolate + 0.000223 Chorismate + 0.000223 Riboflavin + 0.02561 dGTP + 0.007519 Mg + 0.006744 Spermidine + 0.2823 L-Isoleucine + 0.000223 5-Methyltetrahydrofolate + 0.02561 dCTP + 0.02481 TTP + 0.000223 Siroheme + 5.5e-05 Bactoprenyl diphosphate + 0.006767 Fe2+ + 0.006767 fe3 + 0.001345 two linked disacharide tripeptide murein units (uncrosslinked, middle of chain) + 0.000605 two disacharide linked murein units, tripeptide crosslinked tetrapeptide (A2pm->D-ala) (middle of chain) + 0.005381 two linked disacharide tetrapeptide murein units (uncrosslinked, middle of chain) + 0.005448 two disacharide linked murein units, tetrapeptide corsslinked tetrapeptide (A2pm->D-ala) (middle of chain) + 0.000673 three disacharide linked murein units (tetrapeptide crosslinked tetrapeptide (A2pm->D-ala) & tetrapeptide corsslinked tetrapeptide (A2pm->D-ala)) (middle of chain) => 59.81 ADP + 58.8062 Phosphate + 0.7498 PPi + 59.81 H+ + Biomass